AGORA2 Christensenella minuta DSM 22607: Butanoate metabolism
Organism: Christensenella minuta DSM 22607
15 reactions and 18 genes.

1. 4-Hydroxybutanoate:NAD+ oxidoreductase, EC 1.1.1.61
   4-Hydroxybutanoate + NAD+ ⇌ H+ + NADH + Succinic semialdehyde  (cytosol)
   Genes: BBD37_RS05110
   MetaNetX MNXR5495

2. R R butanediol dehydrogenase, EC 1.1.1.4
   R R 2 3 Butanediol + NAD+ ⇌ (R)-Acetoin + H+ + NADH  (cytosol)
   Genes: BBD37_RS08210
   MetaNetX MNXR79587

3. acetoin dehydrogenase complex, EC 2.3.1.190
   (R)-Acetoin + CoA + NAD+ ⇌ Acetaldehyde + Acetyl-CoA + H+ + NADH  (cytosol)
   Genes: (BBD37_RS10225 or BBD37_RS10405 or BBD37_RS12035) and unknown gene and (BBD37_RS12040 or BBD37_RS10405 or BBD37_RS00845 or BBD37_RS10225) and BBD37_RS10400
   MetaNetX MNXR9077

4. Acetyl-CoA:acetoacetyl-CoA transferase, reversible, EC 2.8.3.8
   Acetoacetyl-CoA + Acetate ⇌ Acetoacetate + Acetyl-CoA  (cytosol)
   Genes: unknown gene and (BBD37_RS08545 or BBD37_RS10310)
   MetaNetX MNXR340

5. butyrate---acetoacetate CoA-transferase, EC 2.8.3.9
   Acetoacetate + Butanoyl-CoA ⇌ Acetoacetyl-CoA + Butyrate  (cytosol)
   Genes: BBD37_RS12195 or BBD37_RS12200
   MetaNetX MNXR8348

6. acetoacetyl-CoA reductase reversible
   Acetoacetyl-CoA + H+ + NADPH → (S)-3-hydroxybutanoyl-CoA(4-) + NADP+  (cytosol)
   Genes: BBD37_RS12180 or BBD37_RS10290

7. (S)-3-Hydroxybutanoyl-coa[c] 3-epimerase, EC 5.1.2.3
   (S)-3-hydroxybutanoyl-CoA(4-) ⇌ (R)-3-hydroxybutanoyl-CoA(4-)  (cytosol)
   MetaNetX MNXR6494

8. acetyl-CoA: 4-hydroxybutanoate CoA transferase, EC 2.8.3.-
   4-Hydroxybutanoate + Acetyl-CoA ⇌ 4-Hydroxybutyryl-CoA + Acetate  (cytosol)
   Genes: BBD37_RS05105
   MetaNetX MNXR16028

9. 3-hydroxybutyryl-CoA dehydratase, EC 4.2.1.55
   4-Hydroxybutyryl-CoA ⇌ 3-Butenoyl-CoA + H2O  (cytosol)
   Genes: BBD37_RS05090
   MetaNetX MNXR9004

10. Vinylacetyl-CoA delta3-delta2-isomerase, EC 5.3.3.3
   3-Butenoyl-CoA ⇌ crotonoyl-CoA(4-)  (cytosol)
   Genes: BBD37_RS05090
   MetaNetX MNXR6253

11. acyl-CoA dehydrogenase (butanoyl-CoA)
   crotonoyl-CoA(4-) + H+ + NADH → Butanoyl-CoA + NAD+  (cytosol)
   Genes: BBD37_RS05135 or BBD37_RS10370

12. Butyryl-CoA:acetate CoA-transferase, EC 2.8.3.8
   Acetate + Butanoyl-CoA → Acetyl-CoA + Butyrate  (cytosol)

13. Conversion of crotonoyl-CoA to butyryl-CoA by Bcd-Etf complex
   crotonoyl-CoA(4-) + Oxidized ferredoxin + 2 H+ + 2 NADH ⇌ Butanoyl-CoA + Reduced ferredoxin + 2 NAD+  (cytosol)

14. Ferredoxin:NAD oxidoreductase, generating a proton motive force, EC 1.18.1.3
   Reduced ferredoxin [cytosol] + NAD+ [cytosol] ⇌ Oxidized ferredoxin [cytosol] + H+ [extracellular space] + NADH [cytosol]

15. (S,S)-Butane-2,3-diol:NAD+ oxidoreductase, EC 1.1.1.76
   (S,S)-2,3-Butanediol + NAD+ ⇌ (S)-Acetoin + H+ + NADH  (cytosol)
   Genes: BBD37_RS08210
   MetaNetX MNXR7182

Genes: BBD37_RS05090, BBD37_RS05110, BBD37_RS08545, BBD37_RS10310, BBD37_RS05105, BBD37_RS05135, BBD37_RS10370, BBD37_RS10225, BBD37_RS10405, BBD37_RS12035, BBD37_RS12040, BBD37_RS00845, BBD37_RS10400, BBD37_RS12195, BBD37_RS12200, BBD37_RS08210, BBD37_RS12180, BBD37_RS10290